Purine biosynthesis in Micromonospora aurantiaca ATCC 27029

Genome GCF_000145235.1 (Actinomycetota); 16 of 20 orthologous groups present.

- PurF, Glutamine phosphoribosylpyrophosphate amidotransferase (COG0034; EC 2.4.2.14): MICAU_RS01095 (WP_013283425.1, 505 aa)
- PurD, Phosphoribosylamine-glycine ligase (COG0151; EC 6.3.4.13): MICAU_RS00970 (WP_013283401.1, 415 aa)
- PurN, Folate-dependent phosphoribosylglycinamide formyltransferase (COG0299; EC 2.1.2.2): MICAU_RS26885 (WP_013288508.1, 206 aa)
- PurL1, Phosphoribosylformylglycinamidine (FGAM) synthase, synthetase domain (COG0046; EC 6.3.5.3): MICAU_RS01075 (WP_013283422.1, 903 aa)
- PurL2, Phosphoribosylformylglycinamidine (FGAM) synthase, glutamine amidotransferase domain (COG0047; EC 6.3.5.3): MICAU_RS01070 (WP_013283421.1, 227 aa)
- PurS, Phosphoribosylformylglycinamidine (FGAM) synthase, PurS subunit (COG1828; EC 6.3.5.3): MICAU_RS01065 (WP_013283420.1, 87 aa)
- PurM, Phosphoribosylaminoimidazole (AIR) synthetase (COG0150; EC 6.3.3.1): MICAU_RS01100 (WP_013283426.1, 384 aa)
- PurK, Phosphoribosylaminoimidazole carboxylase (NCAIR synthetase) (COG0026; EC 6.3.4.18): MICAU_RS04680 (WP_013284140.1, 385 aa)
- PurE, Phosphoribosylcarboxyaminoimidazole (NCAIR) mutase (COG0041; EC 5.4.99.18): MICAU_RS04685 (WP_013284141.1, 163 aa)
- PurC, Phosphoribosylaminoimidazole-succinocarboxamide (SAICAR) synthase (COG0152; EC 6.3.2.6): MICAU_RS26285 (WP_013288390.1, 277 aa)
- PurB, Adenylosuccinate lyase (COG0015; EC 4.3.2.2): MICAU_RS01050 (WP_013283417.1, 474 aa)
- PurH, Phosphoribosylaminoimidazolecarboxamide formyltransferase (AICAR transformylase) (COG0138; EC 2.1.2.3): MICAU_RS26880 (WP_013288507.1, 524 aa)
- PurA, Adenylosuccinate synthase (COG0104; EC 6.3.4.4): MICAU_RS00960 (WP_013283399.1, 429 aa), MICAU_RS01005 (WP_013283408.1, 419 aa)
- GuaB, IMP dehydrogenase/GMP reductase (COG0516; EC 1.1.1.205): MICAU_RS04135 (WP_013284032.1, 479 aa), MICAU_RS27040 (WP_013288539.1, 372 aa), MICAU_RS27045 (WP_013288540.1, 520 aa)
- GuaA1, GMP synthase, glutamine amidotransferase domain (COG0518; EC 6.3.5.2): MICAU_RS23040 (WP_013287755.1, 255 aa), MICAU_RS27015 (WP_013288534.1, 518 aa)
- GuaA2, GMP synthase, PP-ATPase domain/subunit (COG0519; EC 6.3.5.2): MICAU_RS27015 (WP_013288534.1, 518 aa)
Not found in this genome: PurT (COG0027), PurU (COG0788), PurP (COG1759), PurO (COG3363)
